Organism: Citrullus lanatus subsp. vulgaris cv. Charleston Gray
Source: WatermelonCyc enzyme list, placed on PMN pathways by enzyme name (computationally predicted pathway/genome database)

Steps:
1. D-myo-inositol (1,3,4)-trisphosphate + ATP => H+ + D-myo-inositol (1,3,4,6)-tetrakisphosphate + ADP (EC 2.7.1.159)
   enzyme: inositol 1,3,4-triphosphate 6 kinase, encoded by CLCG08G012000, CLCG09G011760, CLCG09G016570, CLCG09G016590, CLCG09G017090, CLCG10G001460
2. D-myo-inositol (1,3,4,6)-tetrakisphosphate + ATP => H+ + D-myo-inositol 1,3,4,5,6-pentakisphosphate + ADP (EC 2.7.1.140)
   no enzyme is linked to this step in the database
3. D-myo-inositol (1,3,4)-trisphosphate + ATP => H+ + D-myo-inositol (1,3,4,5)-tetrakisphosphate + ADP (EC 2.7.1.159)
   enzyme: myo-inositol polyphosphate kinase, encoded by CLCG08G012000, CLCG09G011760, CLCG09G016570, CLCG09G016590, CLCG09G017090, CLCG10G001460
4. D-myo-inositol (1,3,4,5)-tetrakisphosphate + ATP => H+ + D-myo-inositol 1,3,4,5,6-pentakisphosphate + ADP (EC 2.7.1.151)
   no enzyme is linked to this step in the database
5. ATP + D-myo-inositol 1,3,4,5,6-pentakisphosphate => ADP + phytate + H+ (EC 2.7.1.158)
   enzyme: inositol-1,3,4,5,6-pentakisphosphate 2-kinase, encoded by CLCG08G014810, CLCG09G011760, CLCG05G018770, CLCG10G001460
   follows step 2

Genes (8): CLCG08G012000, CLCG09G011760, CLCG09G016570, CLCG09G016590, CLCG09G017090, CLCG10G001460, CLCG08G014810, CLCG05G018770

This is the pathway 1D-myo-inositol hexakisphosphate biosynthesis V (from Ins(1,3,4)P3)

Identifier: PWY-6554
Synonyms: phytate biosynthesis
Pathway class: Phytate Biosynthesis
Linked pathways: phytate -> inositol diphosphates biosynthesis
Evidence in the reference record: computational

Summary (from the reference record of this pathway):
Summary from MetaCyc: General Background 1D-myo-inositol 1,2,3,4,5,6-hexakisphosphate (phytate, phytic acid) is one of the most prevalent forms of phosphorylated inositols in the eukaryotic cell, with a total concentration of 15-100 μM [PMID 3426614, 1684044, 8435066]. It's cellular distribution is not completely known - some of it is soluble, some is "wall-papered" around membranes, while some is bound to proteins [PMID 9838040]. In plant seeds, large amount of phytate are complexed with cations and deposited as globular inclusions in membrane-bound storage bodies [PMID 15700415]. The compound has been proposed to have a number of signaling roles, including regulation of insulin exocytosis [PMID 9114007], regulation of nuclear mRNA export [PMID 10390371, 10683435], binding of the clathrin assembly proteins AP2 and AP3 [PMID 1849645, 1371119], inhibition of clathrin cage assembly [PMID 7814377, 7829485], and inhibition of serine and threonine protein phosphatases that are thought to regulate L-type Ca2+ channels [PMID 9334307]. About This Pathway In plant cells phytate serves as a storage form of myo-inositol, phosphate and mineral nutrients for utilization during seed germination and seedling growth. It is deposited within single-membrane storage organelles referred to as protein bodies and is usually present as mixed complexes with different cations, including K+, Mg2+, Ca2+, Fe2+, and Zn2+, known as phytin [PMID 11590064, 8744268]. Although phytin only makes up about 1% of the seed weight, it may contain up to 80% of the total seed phosphorus [PMID 15700415]. Phytate is also present in other plant tissues and organs such as pollen, roots, tuber and turions in smaller quantities [PMID 14568069]. One phytate biosynthetic pathway found in plants proceeds from D-myo-inositol (1,4,5)-trisphosphate (produced by phospholipase C) as described in 1D-myo-inositol hexakisphosphate biosynthesis I (from Ins(1,4,5)P3) by a series of successive phosphorylations carried out by only two enzymes. A second, indirect pathway, has been suggested to occur via D-myo-inositol (1,3,4)-trisphosphate. The pathway is indirect because D-myo-inositol (1,3,4)-trisphosphate itself is produced from D-myo-inositol (1,4,5)-trisphosphate (see D-myo-inositol (1,3,4)-trisphosphate biosynthesis). However, once formed, D-myo-inositol (1,3,4)-trisphosphate can be phosphorylated by inositol-tetrakisphosphate 1-kinase [multifunctional] (AT5G16760.1), an enzyme that does not recognize D-myo-inositol (1,4,5)-trisphosphate as substrate [PMID 14568069]. The products of AT5G16760.1 are then phosphorylated further by the same enzymes used in 1D-myo-inositol hexakisphosphate biosynthesis I (from Ins(1,4,5)P3).
